A KEGG organism pathway
Organism: Thauera sp. GDN1 (Prokaryotes > Bacteria > Betaproteobacteria > Thauera)
Genes are placed on KEGG's reference pathway by orthology. The organism may not use every step.
Only part of this genome's gene assignments is listed here.

## Reaction sequence 1
1) Pyruvate => (S)-2-Acetolactate. (S)-2-Acetolactate + CO2 <=> 2 Pyruvate (R00226, EC 2.2.1.6). Catalysed by acetolactate synthase I/II/III large subunit: ilvB (CKCBHOJB_01274), ilvI (CKCBHOJB_02496); acetolactate synthase I/III small subunit: ilvN (CKCBHOJB_01275), ilvH (CKCBHOJB_02497).
2) (S)-2-Acetolactate <=> 3-Hydroxy-3-methyl-2-oxobutanoic acid (R05071, EC 1.1.1.86). Catalysed by ketol-acid reductoisomerase: ilvC (CKCBHOJB_02498).
3) 3-Hydroxy-3-methyl-2-oxobutanoic acid <=> (R)-2,3-Dihydroxy-3-methylbutanoate. (R)-2,3-Dihydroxy-3-methylbutanoate + NADP+ <=> 3-Hydroxy-3-methyl-2-oxobutanoic acid + NADPH + H+ (R04440, EC 1.1.1.86). Catalysed by ketol-acid reductoisomerase: ilvC.
Alternative to steps 2-3: (S)-2-Acetolactate => (R)-2,3-Dihydroxy-3-methylbutanoate. (R)-2,3-Dihydroxy-3-methylbutanoate + NADP+ <=> (S)-2-Acetolactate + NADPH + H+ (R04439, EC 1.1.1.86). Catalysed by ketol-acid reductoisomerase: ilvC.
4) (R)-2,3-Dihydroxy-3-methylbutanoate => 3-Methyl-2-oxobutanoic acid. (R)-2,3-Dihydroxy-3-methylbutanoate <=> 3-Methyl-2-oxobutanoic acid + H2O (R04441, EC 4.2.1.9). Catalysed by dihydroxy-acid dehydratase: ilvD (CKCBHOJB_00845).
5) 3-Methyl-2-oxobutanoic acid => L-Valine. L-Valine + 2-Oxoglutarate <=> 3-Methyl-2-oxobutanoic acid + L-Glutamate (R01214, EC 2.6.1.42). Catalysed by branched-chain amino acid aminotransferase: ilvE (CKCBHOJB_02927).
6) New starting compound: 2-Oxobutanoate => (S)-2-Aceto-2-hydroxybutanoate. Pyruvate + 2-Oxobutanoate <=> (S)-2-Aceto-2-hydroxybutanoate + CO2 (R08648, EC 2.2.1.6). Catalysed by acetolactate synthase I/II/III large subunit: ilvB, ilvI; acetolactate synthase I/III small subunit: ilvN, ilvH.
7) (S)-2-Aceto-2-hydroxybutanoate <=> (R)-3-Hydroxy-3-methyl-2-oxopentanoate (R05069, EC 1.1.1.86). Catalysed by ketol-acid reductoisomerase: ilvC.
8) (R)-3-Hydroxy-3-methyl-2-oxopentanoate <=> (R)-2,3-Dihydroxy-3-methylpentanoate. (R)-2,3-Dihydroxy-3-methylpentanoate + NADP+ <=> (R)-3-Hydroxy-3-methyl-2-oxopentanoate + NADPH + H+ (R05068, EC 1.1.1.86). Catalysed by ketol-acid reductoisomerase: ilvC.
9) (R)-2,3-Dihydroxy-3-methylpentanoate => (S)-3-Methyl-2-oxopentanoic acid. (R)-2,3-Dihydroxy-3-methylpentanoate <=> (S)-3-Methyl-2-oxopentanoic acid + H2O (R05070, EC 4.2.1.9). Catalysed by dihydroxy-acid dehydratase: ilvD.
10) (S)-3-Methyl-2-oxopentanoic acid => L-Isoleucine. L-Isoleucine + 2-Oxoglutarate <=> (S)-3-Methyl-2-oxopentanoic acid + L-Glutamate (R02199, EC 2.6.1.42). Catalysed by branched-chain amino acid aminotransferase: ilvE.

## Reaction sequence 2
1) 3-Methyl-2-oxobutanoic acid + Acetyl-CoA => alpha-Isopropylmalate. alpha-Isopropylmalate + CoA <=> Acetyl-CoA + 3-Methyl-2-oxobutanoic acid + H2O (R01213, EC 2.3.3.13). Catalysed by 2-isopropylmalate synthase: leuA_1 (CKCBHOJB_00103), leuA_2 (CKCBHOJB_02500).
2) alpha-Isopropylmalate <=> (2R,3S)-3-Isopropylmalate. alpha-Isopropylmalate <=> 2-Isopropylmaleate + H2O (R03968, EC 4.2.1.33). Catalysed by 3-isopropylmalate/(R)-2-methylmalate dehydratase large subunit: leuC (CKCBHOJB_01279); 3-isopropylmalate/(R)-2-methylmalate dehydratase small subunit: leuD1 (CKCBHOJB_01281). Then: (2R,3S)-3-Isopropylmalate <=> 2-Isopropylmaleate + H2O (R04001, EC 4.2.1.33). Catalysed by 3-isopropylmalate/(R)-2-methylmalate dehydratase large subunit: leuC; 3-isopropylmalate/(R)-2-methylmalate dehydratase small subunit: leuD1.
3) (2R,3S)-3-Isopropylmalate => 4-Methyl-2-oxopentanoate. (2R,3S)-3-Isopropylmalate + NAD+ <=> (2S)-2-Isopropyl-3-oxosuccinate + NADH + H+ (R04426, EC 1.1.1.85). Catalysed by 3-isopropylmalate dehydrogenase: leuB (CKCBHOJB_01282). Then: 4-Methyl-2-oxopentanoate + CO2 <=> (2S)-2-Isopropyl-3-oxosuccinate (R01652). Non-enzymatic.

## Reaction sequence 3 (genes listed for only part of it)
1) Pyruvate => (R)-2-Methylmalate. Reaction R07399.
2) (R)-2-Methylmalate => 2-Methylmaleate. (R)-2-Methylmalate <=> 2-Methylmaleate + H2O (R03896, EC 4.2.1.35). Catalysed by 3-isopropylmalate/(R)-2-methylmalate dehydratase large subunit: leuC; 3-isopropylmalate/(R)-2-methylmalate dehydratase small subunit: leuD1.
3) 2-Methylmaleate => D-erythro-3-Methylmalate. 2-Methylmaleate + H2O <=> D-erythro-3-Methylmalate (R03898, EC 4.2.1.35). Catalysed by 3-isopropylmalate/(R)-2-methylmalate dehydratase large subunit: leuC; 3-isopropylmalate/(R)-2-methylmalate dehydratase small subunit: leuD1.
4) D-erythro-3-Methylmalate => 2-Oxobutanoate. 2-Oxobutanoate + CO2 + NADH + H+ <=> D-erythro-3-Methylmalate + NAD+ (R00994, EC 1.1.1.85). Catalysed by 3-isopropylmalate dehydrogenase: leuB.

## Further reactions
L-Threonine => 2-Oxobutanoate. L-Threonine <=> 2-Oxobutanoate + Ammonia (R00996, EC 4.3.1.19). Catalysed by threonine dehydratase: ilvA (CKCBHOJB_03241).
3-Methyl-2-oxobutanoic acid <=> L-Valine. L-Valine + Pyruvate <=> 3-Methyl-2-oxobutanoic acid + L-Alanine (R01215, EC 2.6.1.66). Catalysed by alanine-synthesizing transaminase: alaA (CKCBHOJB_02138).
3-Methyl-2-oxobutanoic acid => L-Valine. L-Valine + H2O + NAD+ <=> 3-Methyl-2-oxobutanoic acid + Ammonia + NADH + H+ (R01434, EC 1.4.1.9). Catalysed by leucine dehydrogenase: ldh (CKCBHOJB_00662).
(S)-3-Methyl-2-oxopentanoic acid => L-Isoleucine. L-Isoleucine + NAD+ + H2O <=> (S)-3-Methyl-2-oxopentanoic acid + Ammonia + NADH + H+ (R02196, EC 1.4.1.9). Catalysed by leucine dehydrogenase: ldh.
L-Leucine <=> 4-Methyl-2-oxopentanoate. L-Leucine + H2O + NAD+ <=> 4-Methyl-2-oxopentanoate + Ammonia + NADH + H+ (R01088, EC 1.4.1.9). Catalysed by leucine dehydrogenase: ldh.
L-Leucine <=> 4-Methyl-2-oxopentanoate. L-Leucine + 2-Oxoglutarate <=> 4-Methyl-2-oxopentanoate + L-Glutamate (R01090, EC 2.6.1.42). Catalysed by branched-chain amino acid aminotransferase: ilvE.

This pathway is Valine, leucine and isoleucine biosynthesis - Thauera sp. GDN1.
KEGG pathway thag00290
Class: Metabolism > Amino acid metabolism

## Modules complete in this genome
Valine/isoleucine biosynthesis, pyruvate => valine / 2-oxobutanoate => isoleucine (M00019)
Isoleucine biosynthesis, threonine => 2-oxobutanoate => isoleucine (M00570)
Leucine biosynthesis, 2-oxoisovalerate => 2-oxoisocaproate (M00432)
